Thiamine metabolism in Oceanobacillus jeddahense S5
Subsystem of AGORA2 Oceanobacillus jeddahense S5, a genome-scale metabolic model of Oceanobacillus jeddahense S5, version 2.01. It holds 10 reactions and 13 genes.
Reactions are grouped by the subsystem they have in other AGORA2 strains.

1. Glycine oxidase (GLYO), EC 1.4.3.19
   Glycine + O2 → Hydrogen peroxide + Iminoglycine  (cytoplasm)
   Genes: BN986_RS08750

2. Glycine oxidase (GLYO1), EC 1.4.3.19, 1.4.3.3
   Glycine + H2O + O2 → glyoxylate + Hydrogen peroxide + Ammonium  (cytoplasm)
   Genes: BN986_RS08750

3. thiazole phosphate synthesis (THZPSN)
   ATP + L-cysteine + 1-deoxy-D-xylulose 5-phosphate + L-tyrosine → 4-Hydroxy-benzyl alcohol + 4-Methyl-5-(2-phosphoethyl)-thiazole + L-alanine + AMP + CO2 + H2O + H+ + Diphosphate  (cytoplasm)
   Genes: (BN986_RS22605 or BN986_RS16645 or BN986_RS10535 or BN986_RS15210) and BN986_RS08765 and unknown genes and BN986_RS08760

4. thiamine-phosphate diphosphorylase (TMPPP), EC 2.5.1.3
   2-Methyl-4-amino-5-hydroxymethylpyrimidine diphosphate + 4-Methyl-5-(2-phosphoethyl)-thiazole + H+ → Diphosphate + Thiamin monophosphate  (cytoplasm)
   Genes: BN986_RS19715

5. thiamine-phosphate kinase (TMPK), EC 2.7.4.16
   ATP + Thiamin monophosphate → ADP + Thiamine diphosphate  (cytoplasm)
   Genes: BN986_RS20935

6. Thiamin Pyrophosphokinase (Ec 2.7.6.2) (TMDPK)
   ATP + Thiamin → AMP + H+ + Thiamine diphosphate  (cytoplasm)
   Genes: BN986_RS11405

7. thiaminase (TMN), EC 3.5.99.2
   H2O + Thiamin → 4-Amino-5-hydroxymethyl-2-methylpyrimidine + 4-Methyl-5-(2-hydroxyethyl)-thiazole + H+  (cytoplasm)
   Genes: BN986_RS14080

8. hydroxymethylpyrimidine kinase (ATP) (HMPK1), EC 2.7.1.49
   4-Amino-5-hydroxymethyl-2-methylpyrimidine + ATP → 4-Amino-2-methyl-5-phosphomethylpyrimidine + ADP + H+  (cytoplasm)
   Genes: BN986_RS19725

9. phosphomethylpyrimidine kinase (PMPK), EC 2.7.4.7
   4-Amino-2-methyl-5-phosphomethylpyrimidine + ATP → 2-Methyl-4-amino-5-hydroxymethylpyrimidine diphosphate + ADP  (cytoplasm)
   Genes: BN986_RS19725

10. hydroxyethylthiazole kinase (HETZK), EC 2.7.1.50
   4-Methyl-5-(2-hydroxyethyl)-thiazole + ATP → 4-Methyl-5-(2-phosphoethyl)-thiazole + ADP + H+  (cytoplasm)
   Genes: BN986_RS19720

Genes: BN986_RS08750, BN986_RS19720, BN986_RS19725, BN986_RS22605, BN986_RS16645, BN986_RS10535, BN986_RS15210, BN986_RS08765, BN986_RS08760, BN986_RS11405, BN986_RS14080, BN986_RS20935, BN986_RS19715